Lipoprotein biosynthesis (N-acyl transfer) in Chryseobacterium aquaticum

Class: Protein modification. Proteins placed by automatic annotation (unreviewed entries).

Member: apolipoprotein N-acyltransferase (EC 2.3.1.269). Genes: lnt (AR438_04710, A0A0Q3SMG6)
  N-terminal S-1,2-diacyl-sn-glyceryl-L-cysteinyl-[lipoprotein] + a glycerophospholipid = N-acyl-S-1,2-diacyl-sn-glyceryl-L-cysteinyl-[lipoprotein] + a 2-acyl-sn-glycero-3-phospholipid + H(+) [RHEA:48228]
